Organism: Oxalicibacterium flavum. Proteins placed by automatic annotation (unreviewed entries).

Other members. Genes: lspA (GCM10007205_19000, A0A8J2UN52)

Pathway: lipoprotein biosynthesis (signal peptide cleavage) (protein modification) in Oxalicibacterium flavum.
